MapMan bin: Cytoskeleton organisation > microfilament network > actin polymerisation > formin actin filament elongation factor activities > group-II formin
Species: Brassica oleracea
Database: MapMan bin assignment (PLAZA 5.0)
Identifier: 20.2.2.6.2
Parent bin: Cytoskeleton organisation > microfilament network > actin polymerisation > formin actin filament elongation factor activities

Genes assigned to this bin (9):
- BolC2t06291H
- BolC2t07467H
- BolC3t12924H
- BolC5t31823H
- BolC8t48107H
- BolC8t51465H
- BolC9t57858H
- BolC9t59649H
- BolC9t59650H
